Secondary metabolism > phenolics > flavonoid biosynthesis > flavonols
Citrus clementina, MapMan bin assignment (PLAZA 5.0)

Identifier: 9.2.2.6
Parent bin: Secondary metabolism > phenolics > flavonoid biosynthesis
Child terms with annotated genes: Secondary metabolism > phenolics > flavonoid biosynthesis > flavonols > flavonol synthase (3)

Secondary metabolism > phenolics > flavonoid biosynthesis > flavonols > flavonol synthase (3):
- LOC18037475 (flavonol synthase/flavanone 3-hydroxylase)
- LOC18042205 (flavonol synthase/flavanone 3-hydroxylase)
- LOC18052259 (flavonol synthase/flavanone 3-hydroxylase)
